# Escherichia coli IBS28

Carbohydrate-active enzymes of this genome, by CAZy family (locus or protein name [GenBank protein]).
Taxonomy ID: 562
Lineage: cellular organisms; Bacteria; Pseudomonadati; Pseudomonadota; Gammaproteobacteria; Enterobacterales; Enterobacteriaceae; Escherichia
Glycoside Hydrolases (GH) in 48 proteins; GlycosylTransferases (GT) in 43 proteins; Carbohydrate Esterases (CE) in 5 proteins; Carbohydrate-Binding Modules (CBM) in 8 proteins

GH1
  HAP53_15115 [QIN58331.1]
  HAP53_22315 (BglA) [QIN59611.1]
  HAP53_21345 (AscB) [QIN59441.1]
  HAP53_01895 (BglB) [QIN55896.1]
GH2
  HAP53_09195 (LacZ) [QIN57234.1]
  HAP53_15690 (UidA) [QIN58435.1]
  HAP53_05135 (EbgA) [QIN56503.1]
GH3
  HAP53_18705 (BglX) [QIN58961.1]
  HAP53_13160 (NagZ) [QIN57974.1]
GH4
  HAP53_02100 (fragment) [QIN55935.1]
  HAP53_16290 (CelF) [QIN58545.1]
  HAP53_23415 (MelA) [QIN59793.1]
GH8
  HAP53_02915 (BcsZ) [QIN56086.1]
GH13
  HAP53_02705 (MalS) [QIN56049.1]
  HAP53_06730 (TreC) [QIN56788.1]
  HAP53_17230 (AmyA) [QIN58720.1]
  HAP53_14125 (YcjM) [QIN58151.1]
GH23
  HAP53_07410 (SltY) [QIN56913.1]
  HAP53_20690 (MltF) [QIN59333.1]
  HAP53_22665 (MltC) [QIN60012.1]
  HAP53_13505 (EmtA) [QIN58040.1]
GH23+CBM50+CBM50
  HAP53_08515 (MltD) [QIN57116.1]
GH24
  HAP53_10260 (RrrD) [QIN57437.1]
  HAP53_17600 [QIN58784.1]
  HAP53_15345 [QIN58371.1]
GH25
  HAP53_18555 [QIN58933.1]
GH31
  HAP53_01075 (YihQ) [QIN55752.1]
  HAP53_02245 (YicI) [QIN55961.1]
GH32
  HAP53_19730 [QIN59156.1]
GH37
  HAP53_13525 (TreA) [QIN58044.1]
  HAP53_02975 (TreF) [QIN56098.1]
GH38
  HAP53_11270 (MngB) [QIN57623.1]
GH63
  HAP53_05115 (YgjK) [QIN56499.1]
GH65
  HAP53_14160 (YcjT) [QIN58158.1]
GH73
  HAP53_13035 (FlgJ) [QIN57949.1]
GH77
  HAP53_03505 (MalQ) [QIN56194.1]
GH102
  HAP53_21825 (MltA) [QIN59532.1]
GH103
  HAP53_21270 (MltB) [QIN59427.1]
GH127
  HAP53_02630 [QIN56034.1]
GH186
  HAP53_12875 (MdoG) [QIN59917.1]
  HAP53_14525 (OpgD) [QIN58228.1]
GHnc
  HAP53_02710 [QIN56050.1]
  HAP53_22035 [QIN59567.1]
  HAP53_13110 (YceG) [QIN57964.1]
GT1
  HAP53_23185 [QIN59753.1]
GT2
  HAP53_02905 (BcsA) [QIN56084.1]
  HAP53_09275 [QIN57248.1]
  HAP53_18215 [QIN58876.1]
  HAP53_12760 (PgaC) [QIN57900.1]
  HAP53_02440 (WaaH) [QIN55999.1]
  HAP53_18205 [QIN58874.1]
  HAP53_02405 [QIN55992.1]
  HAP53_18350 (WcaA) [QIN58897.1]
  HAP53_05990 [QIN56659.1]
  HAP53_18330 (WcaE) [QIN58893.1]
  HAP53_12880 (MdoH) [QIN57919.1]
  HAP53_19265 (ArnC) [QIN59065.1]
GT4
  HAP53_18305 (WcaI) [QIN58889.1]
  HAP53_18275 (WcaL) [QIN58883.1]
  HAP53_18195 [QIN58872.1]
  HAP53_02375 [QIN55986.1]
GT5
  HAP53_03430 (GlgA) [QIN56181.1]
GT8
  HAP53_02400 [QIN55991.1]
  HAP53_02390 [QIN55989.1]
  HAP53_02385 (WaaO) [QIN55988.1]
GT9
  HAP53_02370 (RfaQ) [QIN55985.1]
  HAP53_02415 (RfaC) [QIN55994.1]
  HAP53_02420 (RfaF) [QIN55995.1]
GT19
  HAP53_08360 (LpxB) [QIN57092.1]
GT20
  HAP53_17070 (OtsA) [QIN58693.1]
GT26
  HAP53_01510 (RffM) [QIN55827.1]
GT28
  HAP53_07910 (MurG) [QIN57005.1]
GT30
  HAP53_02365 (WaaA) [QIN55984.1]
GT35
  HAP53_03435 (GlgP) [QIN56182.1]
  HAP53_03500 (MalP) [QIN56193.1]
GT51
  HAP53_04445 (MtgA) [QIN56371.1]
  HAP53_03615 (MrcA) [QIN56216.1]
  HAP53_08200 (MrcB) [QIN57062.1]
  HAP53_20495 (PbpC) [QIN59294.1]
GT56
  HAP53_01520 (RffT) [QIN55829.1]
GT83
  HAP53_19280 (ArnT) [QIN59068.1]
GT119
  HAP53_07905 (FtsW) [QIN57004.1]
  HAP53_10805 (MrdB) [QIN57543.1]
GT120
  HAP53_01515 (WzyE) [QIN55828.1]
GT121
  HAP53_02410 [QIN55993.1]
GTnc
  HAP53_10445 (NrfB) [QIN57473.1]
  HAP53_18340 (WcaC) [QIN58895.1]
CE4+GH153
  HAP53_12765 (PgaB) [QIN57901.1]
CE8
  HAP53_11480 [QIN57655.1]
CE9
  HAP53_11000 (NagA) [QIN57573.1]
  HAP53_04820 (NagA) [QIN56442.1]
CE11
  HAP53_07940 (LpxC) [QIN57011.1]
CBM34+GH13
  HAP53_09455 (MalZ) [QIN57282.1]
CBM48+GH13
  HAP53_03415 (GlgB) [QIN56178.1]
  HAP53_03420 (GlgX) [QIN56179.1]
CBM50
  HAP53_21090 (KbP) [QIN59396.1]
  HAP53_21500 (NlpD) [QIN59472.1]
  HAP53_16875 (MepM) [QIN58656.1]
  HAP53_22130 [QIN59577.1]